Cysteine and methionine metabolism in Methanobrevibacter gottschalkii
Subsystem of Methanobrevibacter gottschalkii (mohammadrezazargar/cowmunity1.0), a genome-scale metabolic model of Methanobrevibacter gottschalkii. It holds 17 reactions and 14 genes.
The model file names no subsystems; reactions are grouped by the subsystem or pathway that their identifiers have in BiGG, VMH, KEGG or MetaCyc, so a group may be only a fragment of its pathway.

reaction | equation | compartment | EC | gene rule | PMID
acetyl-CoA:L-serine O-acetyltransferase | Acetyl-CoA + L-Serine => CoA + O-Acetyl-L-serine | cytosol_0 | 2.3.1.30 | fig|190974.3.peg.590 | -
O3-acetyl-L-serine:hydrogen-sulfide 2-amino-2-carboxyethyltransferase | H2S + O-Acetyl-L-serine => Acetate + L-Cysteine | cytosol_0 | 2.5.1.47, 2.5.1.65 | fig|190974.3.peg.591 | -
L-Cysteine hydrogen-sulfide-lyase (deaminating; pyruvate-forming) | H2O + L-Cysteine => NH3 + Pyruvate + H+ + H2S | cytosol_0 | 4.1.99.1, 4.4.1.1, 4.4.1.28 | - | -
D-cysteine sulfide-lyase (deaminating; pyruvate-forming) | H2O + D-Cysteine <=> NH3 + Pyruvate + H+ + H2S | cytosol_0 | 4.4.1.15 | fig|190974.3.peg.15 | -
O-acetyl-L-homoserine:hydrogen sulfide S-(3-amino-3-carboxypropyl)transferase | H2S + O-Acetyl-L-homoserine => Acetate + Homocysteine | cytosol_0 | 2.5.1.49, 4.2.99.10 | fig|190974.3.peg.586 or fig|190974.3.peg.516 | -
S-Adenosyl-L-homocysteine hydrolase | H2O + S-Adenosyl-homocysteine <=> Homocysteine + Adenosine | cytosol_0 | 3.3.1.1 | fig|190974.3.peg.1738 | -
5-Methyltetrahydropteroyltri-L-glutamate:L-homocysteine S-methyltransferase | Homocysteine + 5-Methyltetrahydropteroyltri-L-glutamate <=> L-Methionine + Tetrahydropteroyltri-L-glutamate | cytosol_0 | 2.1.1.14 | fig|190974.3.peg.99 | -
ATP:L-methionine S-adenosyltransferase | H2O + ATP + L-Methionine => Phosphate + PPi + S-Adenosyl-L-methionine + H+ | cytosol_0 | 2.5.1.6 | fig|190974.3.peg.1669 | -
S-Adenosyl-L-methionine:DNA (cytosine-5-)-methyltransferase | S-Adenosyl-L-methionine + DNA cytosine => S-Adenosyl-homocysteine + H+ + DNA 5-methylcytosine | cytosol_0 | 2.1.1.37 | - | -
5-Methyltetrahydrofolate:L-homocysteine S-methyltransferase | L-Methionine + Tetrahydrofolate => Homocysteine + 5-Methyltetrahydrofolate | cytosol_0 | 2.1.1.13 | unknown gene | -
L-methionine:oxidized-thioredoxin S-oxidoreductase | H2O + L-Methionine + trdox <=> L-Methionine S-oxide + trdrd | cytosol_0 | 1.8.4.13, 1.8.4.14 | fig|190974.3.peg.320 | -
O-acetyl-L-homoserine acetate-lyase (L-homocysteine forming) | H2S2O3 + O-Acetyl-L-homoserine + trdrd => Acetate + H+ + Sulfite + Homocysteine + trdox | cytosol_0 | - | fig|190974.3.peg.516 or fig|190974.3.peg.586 | -
O4-succinyl-L-homoserine:hydrogen sulfide S-(3-amino-3-carboxypropyl)transferase | H2S + O-Succinyl-L-homoserine => Succinate + Homocysteine | cytosol_0 | 2.5.1.-, 2.5.1.48 | fig|190974.3.peg.516 or fig|190974.3.peg.586 | -
S-methyl-5'-thioadenosine:phosphate S-methyl-5-thio-alpha-D-ribosyl-transferase | Phosphate + 5-Methylthioadenosine <=> Adenine + methylthioribose-1-phosphate | cytosol_0 | 2.4.2.28 | fig|190974.3.peg.838 | -
5-Methylthio-5-deoxy-D-ribose-1-phosphate ketol-isomerase | methylthioribose-1-phosphate <=> methylthioribulose-1-phosphate | cytosol_0 | 5.3.1.23 | fig|190974.3.peg.770 | -
Acetyl-CoA:L-homoserine O-acetyltransferase | Acetyl-CoA + L-Homoserine => CoA + O-Acetyl-L-homoserine | cytosol_0 | 2.3.1.31 | (fig|190974.3.peg.1272 or fig|190974.3.peg.1772) or fig|190974.3.peg.1908 | -
Succinyl-CoA:L-homoserine O-succinyltransferase | Succinyl-CoA + L-Homoserine => CoA + O-Succinyl-L-homoserine | cytosol_0 | 2.3.1.46 | - | -